EMBL GEMs Ornithinimicrobium pekingense DSM 21552: Sulfur metabolism
Organism: Ornithinimicrobium pekingense DSM 21552
4 reactions and 2 genes.
The model file names no subsystems; reactions are grouped by the subsystem or pathway that their identifiers have in BiGG, VMH, KEGG or MetaCyc, so a group may be only a fragment of its pathway.

1. MSHAMID
   H2O + Bimane conjugated mycothiol (mtb) → 1D-myo-inositol 2-deoxy-D-glucopyranoside + Acetyl-cystine-bimane  (cytosol)
   Genes: WP_084617541.1

2. Mycothiol synthase
   Acetyl-CoA + Cys-1D-myo-inositol 2-deoxy-D-glucopyranoside → Coenzyme A + Mycothiol (reduced)  (cytosol)
   Genes: WP_084617460.1

3. Metanesulfonate reductase  NADPH2, EC 1.8.2.2
   3 H2O + 3 Nicotinamide adenine dinucleotide phosphate + Methanethiol ⇌ 4 H+ + Methanesulfonate + 3 Nicotinamide adenine dinucleotide phosphate - reduced  (cytosol)

4. PAPSSH, EC 3.6.2.2
   H2O + 3'-Phosphoadenylyl sulfate → 2 H+ + Adenosine 3',5'-bisphosphate + Sulfate  (cytosol)